D-alanine biosynthesis in Veillonella criceti

Class: Amino-acid biosynthesis. Proteins placed by automatic annotation (unreviewed entries).

Sub-pathway: D-alanine from L-alanine
Step 1 of 1: alanine racemase (EC 5.1.1.1). Genes: alr (NCTC12020_01614, A0A380NNR5)
  L-alanine = D-alanine [RHEA:20249]
